Pathway: Lipoic acid metabolism - Shinella zoogloeoides
KEGG pathway szo00785
Organism: Shinella zoogloeoides (Prokaryotes > Bacteria > Alphaproteobacteria > Shinella)
Genes are placed on KEGG's reference pathway by orthology. The organism may not use every step.
Class: Metabolism > Metabolism of cofactors and vitamins

[Pyruvate oxidation, pyruvate => acetyl-CoA (module M00307, complete in this genome)]
Step 1: Pyruvate + Thiamin diphosphate => 2-(alpha-Hydroxyethyl)thiamine diphosphate. Pyruvate + Thiamin diphosphate <=> 2-(alpha-Hydroxyethyl)thiamine diphosphate + CO2 (R00014, EC 1.2.4.1). Catalysed by pyruvate dehydrogenase E1 component subunit alpha: pdhA (K8M09_07660); pyruvate dehydrogenase E1 component subunit beta: K8M09_07665.
Step 2: 2-(alpha-Hydroxyethyl)thiamine diphosphate + Enzyme N6-(lipoyl)lysine <=> [Dihydrolipoyllysine-residue acetyltransferase] S-acetyldihydrolipoyllysine + Thiamin diphosphate (R03270, EC 1.2.4.1). Catalysed by pyruvate dehydrogenase E1 component subunit alpha: pdhA; pyruvate dehydrogenase E1 component subunit beta: K8M09_07665.
Step 3: [Dihydrolipoyllysine-residue acetyltransferase] S-acetyldihydrolipoyllysine => Acetyl-CoA + Enzyme N6-(dihydrolipoyl)lysine. Acetyl-CoA + Enzyme N6-(dihydrolipoyl)lysine <=> CoA + [Dihydrolipoyllysine-residue acetyltransferase] S-acetyldihydrolipoyllysine (R02569, EC 2.3.1.12). Catalysed by pyruvate dehydrogenase E2 component (dihydrolipoyllysine-residue acetyltransferase): K8M09_07670.
  Alternative to steps 1-3: Pyruvate => Acetyl-CoA. Pyruvate + CoA + NAD+ <=> Acetyl-CoA + CO2 + NADH + H+ (R00209, EC 1.2.1.104). Catalysed by pyruvate dehydrogenase E1 component subunit alpha: pdhA; pyruvate dehydrogenase E1 component subunit beta: K8M09_07665; dihydrolipoyl dehydrogenase: lpdA (K8M09_07680), lpdA (K8M09_15835); pyruvate dehydrogenase E2 component (dihydrolipoyllysine-residue acetyltransferase): K8M09_07670.
Step 4: Enzyme N6-(dihydrolipoyl)lysine <=> Enzyme N6-(lipoyl)lysine. Enzyme N6-(dihydrolipoyl)lysine + NAD+ <=> Enzyme N6-(lipoyl)lysine + NADH + H+ (R07618, EC 1.8.1.4). Catalysed by dihydrolipoyl dehydrogenase: lpdA.

[Lipoic acid biosynthesis, plants and bacteria, octanoyl-ACP => dihydrolipoyl-E2/H (module M00881, complete in this genome)]
Step 1: Octanoyl-[acp] => [Lipoyl-carrier protein E2]-N6-octanoyl-L-lysine. Octanoyl-[acp] + Lipoyl-carrier protein E2 <=> [Lipoyl-carrier protein E2]-N6-octanoyl-L-lysine + Acyl-carrier protein (R12427, EC 2.3.1.181). Catalysed by lipoyl(octanoyl) transferase: lipB (K8M09_08570).
Step 2: [Lipoyl-carrier protein E2]-N6-octanoyl-L-lysine => Enzyme N6-(dihydrolipoyl)lysine. [Lipoyl-carrier protein E2]-N6-octanoyl-L-lysine + [Fe-S] cluster scaffold protein carrying a [4Fe-4S]2+ cluster + 2 S-Adenosyl-L-methionine + 2 Reduced [2Fe-2S] ferredoxin + 8 H+ <=> Enzyme N6-(dihydrolipoyl)lysine + [Fe-S] cluster scaffold protein + 2 Hydrogen sulfide + 4 Fe2+ + 2 L-Methionine + 2 5'-Deoxyadenosine + 2 Oxidized [2Fe-2S] ferredoxin (R12423, EC 2.8.1.8). Catalysed by lipoyl synthase: lipA (K8M09_07685).
Step 3: From the substrate of step 1: Octanoyl-[acp] => [Glycine cleavage system H]-N6-octanoyl-L-lysine. Octanoyl-[acp] + Glycine cleavage system H <=> [Glycine cleavage system H]-N6-octanoyl-L-lysine + Acyl-carrier protein (R12428, EC 2.3.1.181). Catalysed by lipoyl(octanoyl) transferase: lipB.
Step 4: [Glycine cleavage system H]-N6-octanoyl-L-lysine => Dihydrolipoylprotein. [Glycine cleavage system H]-N6-octanoyl-L-lysine + [Fe-S] cluster scaffold protein carrying a [4Fe-4S]2+ cluster + 2 S-Adenosyl-L-methionine + 2 Reduced [2Fe-2S] ferredoxin + 8 H+ <=> Dihydrolipoylprotein + [Fe-S] cluster scaffold protein + 2 Hydrogen sulfide + 4 Fe2+ + 2 L-Methionine + 2 5'-Deoxyadenosine + 2 Oxidized [2Fe-2S] ferredoxin (R12424, EC 2.8.1.8). Catalysed by lipoyl synthase: lipA.

[Glycine cleavage system (module M00621, complete in this genome)]
Step 1: Glycine + Lipoylprotein <=> [Protein]-S8-aminomethyldihydrolipoyllysine + CO2 (R03425, EC 1.4.4.2). Catalysed by glycine cleavage system P protein (glycine dehydrogenase): gcvP (K8M09_08650).
Step 2: [Protein]-S8-aminomethyldihydrolipoyllysine + Tetrahydrofolate <=> Dihydrolipoylprotein + 5,10-Methylenetetrahydrofolate + Ammonia (R04125, EC 2.1.2.10). Catalysed by glycine cleavage system T protein (aminomethyltransferase): gcvT (K8M09_08640).
Step 3: Dihydrolipoylprotein <=> Lipoylprotein. Dihydrolipoylprotein + NAD+ <=> Lipoylprotein + NADH + H+ (R03815, EC 1.8.1.4). Catalysed by dihydrolipoyl dehydrogenase: lpdA.
Step 4: From the substrate of step 2: Glycine + Tetrahydrofolate => Ammonia + 5,10-Methylenetetrahydrofolate. Glycine + Tetrahydrofolate + NAD+ <=> 5,10-Methylenetetrahydrofolate + Ammonia + CO2 + NADH + H+ (R01221, EC 1.4.1.27). Catalysed by glycine cleavage system P protein (glycine dehydrogenase): gcvP; dihydrolipoyl dehydrogenase: lpdA; glycine cleavage system T protein (aminomethyltransferase): gcvT; glycine cleavage system H protein: gcvH (K8M09_08645).

[Further reactions]
  2-Oxoglutarate + Thiamin diphosphate => 3-Carboxy-1-hydroxypropyl-ThPP. 2-Oxoglutarate + Thiamin diphosphate <=> 3-Carboxy-1-hydroxypropyl-ThPP + CO2 (R00621, EC 1.2.4.2). Catalysed by 2-oxoglutarate dehydrogenase E1 component: K8M09_15865.
  3-Carboxy-1-hydroxypropyl-ThPP + Enzyme N6-(lipoyl)lysine <=> [Dihydrolipoyllysine-residue succinyltransferase] S-succinyldihydrolipoyllysine + Thiamin diphosphate (R03316, EC 1.2.4.2). Catalysed by 2-oxoglutarate dehydrogenase E1 component: K8M09_15865.
  [Dihydrolipoyllysine-residue succinyltransferase] S-glutaryldihydrolipoyllysine => Enzyme N6-(dihydrolipoyl)lysine + Glutaryl-CoA. Glutaryl-CoA + Enzyme N6-(dihydrolipoyl)lysine <=> CoA + [Dihydrolipoyllysine-residue succinyltransferase] S-glutaryldihydrolipoyllysine (R02571, EC 2.3.1.61). Catalysed by 2-oxoglutarate dehydrogenase E2 component (dihydrolipoamide succinyltransferase): odhB (K8M09_15860).
  [Dihydrolipoyllysine-residue succinyltransferase] S-succinyldihydrolipoyllysine => Succinyl-CoA + Enzyme N6-(dihydrolipoyl)lysine. Succinyl-CoA + Enzyme N6-(dihydrolipoyl)lysine <=> CoA + [Dihydrolipoyllysine-residue succinyltransferase] S-succinyldihydrolipoyllysine (R02570, EC 2.3.1.61). Catalysed by 2-oxoglutarate dehydrogenase E2 component (dihydrolipoamide succinyltransferase): odhB.

[Compounds on the reference map, across all species]
CO2; Ammonia; Pyruvate; Acetyl-CoA; 2-Oxoglutarate; Glycine; Thiamin diphosphate; Succinyl-CoA; Tetrahydrofolate; 3-Methyl-2-oxobutanoic acid; 5,10-Methylenetetrahydrofolate; 4-Methyl-2-oxopentanoate; 2-Oxoadipate; Glutaryl-CoA; 2-Methylpropanoyl-CoA; (S)-3-Methyl-2-oxopentanoic acid; [Protein]-S8-aminomethyldihydrolipoyllysine; Octanoyl-CoA; Lipoylprotein; Dihydrolipoate; 3-Methylbutanoyl-CoA; Dihydrolipoylprotein; 2-(alpha-Hydroxyethyl)thiamine diphosphate; 3-Carboxy-1-hydroxypropyl-ThPP; Octanoyl-[acp]; [Dihydrolipoyllysine-residue succinyltransferase] S-glutaryldihydrolipoyllysine; Octanoic acid; Enzyme N6-(lipoyl)lysine; Enzyme N6-(dihydrolipoyl)lysine; 3-Methyl-1-hydroxybutyl-ThPP; [Dihydrolipoyllysine-residue (2-methylpropanoyl)transferase] S-(3-methylbutanoyl)dihydrolipoyllysine; 2-Methyl-1-hydroxypropyl-ThPP; [Dihydrolipoyllysine-residue (2-methylpropanoyl)transferase] S-(2-methylpropanoyl)dihydrolipoyllysine; 2-Methyl-1-hydroxybutyl-ThPP; [Dihydrolipoyllysine-residue (2-methylpropanoyl)transferase] S-(2-methylbutanoyl)dihydrolipoyllysine; (S)-2-Methylbutanoyl-CoA; Lipoyl-AMP; (R)-Lipoate; [Dihydrolipoyllysine-residue succinyltransferase] S-succinyldihydrolipoyllysine; [Dihydrolipoyllysine-residue acetyltransferase] S-acetyldihydrolipoyllysine; [Glycine cleavage system H]-N6-octanoyl-L-lysine; [Lipoyl-carrier protein E2]-N6-octanoyl-L-lysine; Dihydrolipoyl-AMP; 4-Carboxy-1-hydroxybutyryl-ThPP

[Modules complete in this genome]
  Glycine cleavage system (M00621)
  Pyruvate oxidation, pyruvate => acetyl-CoA (M00307)
  Lipoic acid biosynthesis, plants and bacteria, octanoyl-ACP => dihydrolipoyl-E2/H (M00881)

[Related pathways]
  Citrate cycle (TCA cycle); Fatty acid biosynthesis; Glycine, serine and threonine metabolism; Valine, leucine and isoleucine degradation; Lysine degradation; Pyruvate metabolism
